A KEGG organism pathway
Organism: Macaca thibetana thibetana (Pere David's macaque) (Eukaryotes > Animals > Mammals > Primates) (part 2 of 2)
Genes are placed on KEGG's reference pathway by orthology. The organism may not use every step.

## Genes
126963401: NADH dehydrogenase (ubiquinone) Fe-S protein 5 [K03938]
NDUFS6 (126957428): NADH dehydrogenase (ubiquinone) Fe-S protein 6 [K03939]
NDUFS7 (126942790): NADH dehydrogenase (ubiquinone) Fe-S protein 7 [K03940; EC 7.1.1.2]
NDUFS8 (126935402): NADH dehydrogenase (ubiquinone) Fe-S protein 8 [K03941; EC 7.1.1.2]
NDUFV1 (126935373): NADH dehydrogenase (ubiquinone) flavoprotein 1 [K03942; EC 7.1.1.2]
126930135: NADH dehydrogenase (ubiquinone) flavoprotein 2 [K03943; EC 7.1.1.2]
NDUFV2 (126941129): NADH dehydrogenase (ubiquinone) flavoprotein 2 [K03943; EC 7.1.1.2]
NDUFV3 (126950655): NADH dehydrogenase (ubiquinone) flavoprotein 3 [K03944]
126932207: NADH dehydrogenase (ubiquinone) 1 alpha subcomplex subunit 1 [K03945]
126941467: NADH dehydrogenase (ubiquinone) 1 alpha subcomplex subunit 1 [K03945]
NDUFA1 (126946139): NADH dehydrogenase (ubiquinone) 1 alpha subcomplex subunit 1 [K03945]
126950258: NADH dehydrogenase (ubiquinone) 1 alpha subcomplex subunit 2 [K03946]
NDUFA2 (126957346): NADH dehydrogenase (ubiquinone) 1 alpha subcomplex subunit 2 [K03946]
126942379: NADH dehydrogenase (ubiquinone) 1 alpha subcomplex subunit 3 [K03947]
126942872: NADH dehydrogenase (ubiquinone) 1 alpha subcomplex subunit 3 [K03947]
NDUFA3 (126943346): NADH dehydrogenase (ubiquinone) 1 alpha subcomplex subunit 3 [K03947]
126944267: NADH dehydrogenase (ubiquinone) 1 alpha subcomplex subunit 3 [K03947]
126956821: NADH dehydrogenase (ubiquinone) 1 alpha subcomplex subunit 3 [K03947]
COXFA4L2 (126930414): NADH dehydrogenase (ubiquinone) 1 alpha subcomplex subunit 4 [K03948]
126945886: NADH dehydrogenase (ubiquinone) 1 alpha subcomplex subunit 4 [K03948]
COXFA4 (126949986): NADH dehydrogenase (ubiquinone) 1 alpha subcomplex subunit 4 [K03948]
126956036: NADH dehydrogenase (ubiquinone) 1 alpha subcomplex subunit 4 [K03948]
126958389: NADH dehydrogenase (ubiquinone) 1 alpha subcomplex subunit 4 [K03948]
126960684: NADH dehydrogenase (ubiquinone) 1 alpha subcomplex subunit 4 [K03948]
126962403: NADH dehydrogenase (ubiquinone) 1 alpha subcomplex subunit 4 [K03948]
126963966: NADH dehydrogenase (ubiquinone) 1 alpha subcomplex subunit 4 [K03948]
126938104: NADH dehydrogenase (ubiquinone) 1 alpha subcomplex subunit 5 [K03949]
126949375: NADH dehydrogenase (ubiquinone) 1 alpha subcomplex subunit 5 [K03949]
NDUFA5 (126949807): NADH dehydrogenase (ubiquinone) 1 alpha subcomplex subunit 5 [K03949]
126953759: NADH dehydrogenase (ubiquinone) 1 alpha subcomplex subunit 5 [K03949]
126960621: NADH dehydrogenase (ubiquinone) 1 alpha subcomplex subunit 5 [K03949]
NDUFA6 (126963639): NADH dehydrogenase (ubiquinone) 1 alpha subcomplex subunit 6 [K03950]
NDUFA7 (126942854): NADH dehydrogenase (ubiquinone) 1 alpha subcomplex subunit 7 [K03951]
NDUFA8 (126937961): NADH dehydrogenase (ubiquinone) 1 alpha subcomplex subunit 8 [K03952]
NDUFA9 (126931739): NADH dehydrogenase (ubiquinone) 1 alpha subcomplex subunit 9 [K03953]
NDUFA10 (126932556): NADH dehydrogenase (ubiquinone) 1 alpha subcomplex subunit 10 [K03954]
126937587: NADH dehydrogenase (ubiquinone) 1 alpha/beta subcomplex 1, acyl-carrier protein [K03955]
NDUFAB1 (126944402): NADH dehydrogenase (ubiquinone) 1 alpha/beta subcomplex 1, acyl-carrier protein [K03955]
126951198: NADH dehydrogenase (ubiquinone) 1 alpha/beta subcomplex 1, acyl-carrier protein [K03955]
126932729: NADH dehydrogenase (ubiquinone) 1 alpha subcomplex subunit 11 [K03956]
NDUFA11 (126942837): NADH dehydrogenase (ubiquinone) 1 alpha subcomplex subunit 11 [K03956]
126948765: NADH dehydrogenase (ubiquinone) 1 beta subcomplex subunit 1 [K03957]
NDUFB1 (126959705): NADH dehydrogenase (ubiquinone) 1 beta subcomplex subunit 1 [K03957]
NDUFB2 (126949662): NADH dehydrogenase (ubiquinone) 1 beta subcomplex subunit 2 [K03958]
NDUFB3 (126932125): NADH dehydrogenase (ubiquinone) 1 beta subcomplex subunit 3 [K03959]
126934097: NADH dehydrogenase (ubiquinone) 1 beta subcomplex subunit 3 [K03959]
126934260: NADH dehydrogenase (ubiquinone) 1 beta subcomplex subunit 3 [K03959]
126958757: NADH dehydrogenase (ubiquinone) 1 beta subcomplex subunit 3 [K03959]
126935141: NADH dehydrogenase (ubiquinone) 1 beta subcomplex subunit 4 [K03960]
126939064: NADH dehydrogenase (ubiquinone) 1 beta subcomplex subunit 4 [K03960]
NDUFB4 (126949249): NADH dehydrogenase (ubiquinone) 1 beta subcomplex subunit 4 [K03960]
NDUFB5 (126948391): NADH dehydrogenase (ubiquinone) 1 beta subcomplex subunit 5 [K03961]
NDUFB6 (126937431): NADH dehydrogenase (ubiquinone) 1 beta subcomplex subunit 6 [K03962]
NDUFB7 (126942449): NADH dehydrogenase (ubiquinone) 1 beta subcomplex subunit 7 [K03963]
126934694: NADH dehydrogenase (ubiquinone) 1 beta subcomplex subunit 8 [K03964]
126939420: NADH dehydrogenase (ubiquinone) 1 beta subcomplex subunit 8 [K03964]
126944751: NADH dehydrogenase (ubiquinone) 1 beta subcomplex subunit 8 [K03964]
126950876: NADH dehydrogenase (ubiquinone) 1 beta subcomplex subunit 8 [K03964]
NDUFB8 (126963088): NADH dehydrogenase (ubiquinone) 1 beta subcomplex subunit 8 [K03964]
NDUFB9 (126961397): NADH dehydrogenase (ubiquinone) 1 beta subcomplex subunit 9 [K03965]
NDUFB10 (126944752): NADH dehydrogenase (ubiquinone) 1 beta subcomplex subunit 10 [K03966]
NDUFC1 (126954622): NADH dehydrogenase (ubiquinone) 1 subunit C1 [K03967]
NDUFC2 (126935701): NADH dehydrogenase (ubiquinone) 1 subunit C2 [K03968]
CHRM1 (126935320): muscarinic acetylcholine receptor M1 [K04129]
CHRM3 (126942792): muscarinic acetylcholine receptor M3 [K04131]
CHRM5 (126958839): muscarinic acetylcholine receptor M5 [K04133]
GPR37 (126951166): prosaposin receptor [K04243]
PPP3CA (126954988): protein phosphatase 3 catalytic subunit alpha isoform X1 [K04348; EC 3.1.3.16]
PPP3CC (126961264): serine\/threonine-protein phosphatase 2B catalytic subunit gamma isoform isoform X1 [K04348; EC 3.1.3.16]
PPP3CB (126962430): serine\/threonine-protein phosphatase 2B catalytic subunit beta isoform isoform X1 [K04348; EC 3.1.3.16]
BDNF (126934686): brain-derived neurotrophic factor isoform X1 [K04355]
BRAF (126949633): B-Raf proto-oncogene serine/threonine-protein kinase [K04365; EC 2.7.11.1]
RAF1 (126949054): RAF proto-oncogene serine/threonine-protein kinase [K04366; EC 2.7.11.1]
MAP2K1 (126957976): mitogen-activated protein kinase kinase 1 [K04368; EC 2.7.12.2]
MAP2K2 (126942673): mitogen-activated protein kinase kinase 2 [K04369; EC 2.7.12.2]
MAPK1 (126929669): mitogen-activated protein kinase 1 [K04371; EC 2.7.11.24]
MAPK3 (126944456): mitogen-activated protein kinase 3 isoform X1 [K04371; EC 2.7.11.24]
ATF4 (126963745): cyclic AMP-dependent transcription factor ATF-4 [K04374]
MAPT (126938919): microtubule-associated protein tau isoform X1 [K04380]
126953300: LOW QUALITY PROTEIN: microtubule-associated protein tau-like [K04380]
IL1A (126933365): interleukin-1 alpha isoform X1 [K04383]
AXIN2 (126938336): axin-2 isoform X1 [K04385]
FASLG (126941397): tumor necrosis factor ligand superfamily member 6 [K04389]
FAS (126963192): tumor necrosis factor receptor superfamily member 6 isoform X1 [K04390]
RAC1 (126950508): ras-related C3 botulinum toxin substrate 1 isoform X1 [K04392]
126954326: ras-related C3 botulinum toxin substrate 1-like [K04392]
CASP7 (126962014): caspase-7 isoform X1 [K04397; EC 3.4.22.60]
CASP8 (126932110): caspase-8 isoform X1 [K04398; EC 3.4.22.61]
CASP9 (126929188): LOW QUALITY PROTEIN: caspase-9 [K04399; EC 3.4.22.62]
MAP3K10 (126941969): mitogen-activated protein kinase kinase kinase 10 [K04418; EC 2.7.11.25]
MAP3K5 (126952847): mitogen-activated protein kinase kinase kinase 5 [K04426; EC 2.7.11.25]
MAP2K7 (126942652): mitogen-activated protein kinase kinase 7 [K04431; EC 2.7.12.2]
MAP2K3 (126939044): mitogen-activated protein kinase kinase 3 [K04432; EC 2.7.12.2]
MAP2K6 (126939854): mitogen-activated protein kinase kinase 6 [K04433; EC 2.7.12.2]
MAPK10 (126954697): mitogen-activated protein kinase 8/9/10 (c-Jun N-terminal kinase) [K04440; EC 2.7.11.24]
MAPK9 (126956917): mitogen-activated protein kinase 8/9/10 (c-Jun N-terminal kinase) [K04440; EC 2.7.11.24]
MAPK8 (126963142): mitogen-activated protein kinase 8/9/10 (c-Jun N-terminal kinase) [K04440; EC 2.7.11.24]
MAPK11 (126929437): p38 MAP kinase [K04441; EC 2.7.11.24]
MAPK12 (126929447): p38 MAP kinase [K04441; EC 2.7.11.24]
MAPK13 (126952773): p38 MAP kinase [K04441; EC 2.7.11.24]
MAPK14 (126952775): p38 MAP kinase [K04441; EC 2.7.11.24]
DDIT3 (126930406): DNA damage-inducible transcript 3 [K04452]
PSEN1 (126959532): presenilin-1 isoform X1 [K04505; EC 3.4.23.-]
CAMK2B (126950160): calcium/calmodulin-dependent protein kinase (CaM kinase) II [K04515; EC 2.7.11.17]
CAMK2D (126955622): calcium/calmodulin-dependent protein kinase (CaM kinase) II [K04515; EC 2.7.11.17]
CAMK2A (126956598): calcium/calmodulin-dependent protein kinase (CaM kinase) II [K04515; EC 2.7.11.17]
CAMK2G (126962427): calcium/calmodulin-dependent protein kinase (CaM kinase) II [K04515; EC 2.7.11.17]
IL1B (126933366): interleukin-1 beta [K04519]
APP (126950748): amyloid-beta precursor protein isoform X1 [K04520]
PSEN2 (126935884): presenilin-2 isoform X1 [K04522; EC 3.4.23.-]
SNCA (126954709): alpha-synuclein isoform X1 [K04528]
HTT (126955552): huntingtin isoform X1 [K04533]
UBE2L3 (126929746): ubiquitin-conjugating enzyme E2 L3 [K04552; EC 2.3.2.23]
126956755: ubiquitin-conjugating enzyme E2 L3 [K04552; EC 2.3.2.23]
126959585: ubiquitin-conjugating enzyme E2 L3 [K04552; EC 2.3.2.23]
UBE2L6 (126936185): ubiquitin/ISG15-conjugating enzyme E2 L6 [K04553; EC 2.3.2.23]
UBE2J2 (126952091): ubiquitin-conjugating enzyme E2 J2 [K04554; EC 2.3.2.23]
UBE2G2 (126950659): ubiquitin-conjugating enzyme E2 G2 [K04555; EC 2.3.2.23]
PRKN (126953705): E3 ubiquitin-protein ligase parkin isoform X1 [K04556; EC 2.3.2.31]
SEPTIN5 (126929663): septin-5 isoform X1 [K04557]
SNCAIP (126957523): synphilin-1 [K04558]
HIP1 (126950327): huntingtin-interacting protein 1 isoform X1 [K04559]
STX1A (126950389): syntaxin-1A isoform X1 [K04560]
SOD1 (126951704): superoxide dismutase [Cu-Zn] [K04565; EC 1.15.1.1]
CCS (126935404): copper chaperone for superoxide dismutase [K04569]
BCL2L1 (126964283): bcl-2-like protein 1 isoform X1 [K04570]
NEFL (126960599): neurofilament light polypeptide [K04572]
NEFM (126960610): neurofilament medium polypeptide isoform X1 [K04573]
NEFH (126963957): neurofilament heavy polypeptide [K04574]
ALS2 (126932171): alsin isoform X1 [K04575]
GRM1 (126952576): metabotropic glutamate receptor 1 isoform X1 [K04603]
GRM5 (126934742): metabotropic glutamate receptor 5 [K04604]
GNAQ (126937577): guanine nucleotide-binding protein G(q) subunit alpha [K04634]
IFT57 (126949270): intraflagellar transport protein 57 homolog [K04638]
HAP1 (126938304): LOW QUALITY PROTEIN: huntingtin-associated protein 1 [K04647]
DCTN1 (126934009): dynactin subunit 1 isoform X1 [K04648]
BID (126929772): BH3 interacting domain death agonist [K04726]
RELA (126935358): transcription factor p65 [K04735]
126935004: caspase-12 [K04741; EC 3.4.22.-]
CHRNA7 (126957899): nicotinic acetylcholine receptor alpha-7 [K04809]
CACNA1B (126936874): voltage-dependent calcium channel N type alpha-1B [K04849]
CACNA1C (126930225): voltage-dependent calcium channel L type alpha-1C [K04850]
CACNA1D (126948779): voltage-dependent calcium channel L type alpha-1D [K04851]
CACNA1F (126945535): voltage-dependent calcium channel L type alpha-1F [K04853]
CACNA1S (126939641): voltage-dependent calcium channel L type alpha-1S [K04857]
ITPR1 (126947659): inositol 1,4,5-trisphosphate receptor type 1 isoform X1 [K04958]
ITPR2 (126930046): inositol 1,4,5-triphosphate receptor type 2 [K04959]
ITPR3 (126952707): inositol 1,4,5-trisphosphate receptor type 3 [K04960]
RYR1 (126941959): ryanodine receptor 1 isoform X1 [K04961]
RYR2 (126942683): ryanodine receptor 2 [K04962]
RYR3 (126958870): ryanodine receptor 3 [K04963]
TRPC3 (126955739): short transient receptor potential channel 3 isoform X1 [K04966]
SLC6A3 (126957406): sodium-dependent dopamine transporter [K05036]
TNFRSF1B (126953149): tumor necrosis factor receptor superfamily member 1B isoform X1 [K05141]
GRIA1 (126956721): glutamate receptor 1 [K05197]
GRIA2 (126954308): glutamate receptor 2 [K05198]
GRIA3 (126946092): glutamate receptor 3 [K05199]
GRIA4 (126936243): glutamate receptor 4 [K05200]
GRIN1 (126936897): glutamate receptor ionotropic, NMDA 1 [K05208]
GRIN2A (126944576): glutamate receptor ionotropic, NMDA 2A [K05209]
GRIN2B (126930739): glutamate receptor ionotropic, NMDA 2B [K05210]
GRIN2C (126939160): glutamate receptor ionotropic, NMDA 2C [K05211]
GRIN2D (126943541): glutamate receptor ionotropic, NMDA 2D [K05212]
IL6 (126950025): interleukin-6 isoform X1 [K05405]
TBK1 (126930857): serine/threonine-protein kinase TBK1 isoform X1 [K05410; EC 2.7.11.10]
CSF1 (126929640): macrophage colony-stimulating factor 1 [K05453]
UCHL1 (126954454): ubiquitin carboxyl-terminal hydrolase isozyme L1 [K05611; EC 3.4.19.12]
PRNP (126929129): major prion protein [K05634]
126930527: LOW QUALITY PROTEIN: Parkinson disease protein 7-like [K05687; EC 3.5.1.124]
PARK7 (126953579): Parkinson disease protein 7 isoform X1 [K05687; EC 3.5.1.124]
126961482: Parkinson disease protein 7-like [K05687; EC 3.5.1.124]
PINK1 (126955100): serine/threonine-protein kinase PINK1, mitochondrial [K05688; EC 2.7.11.1]
ATP2A2 (126931431): P-type Ca2+ transporter type 2A [K05853; EC 7.2.2.10]
ATP2A3 (126939937): P-type Ca2+ transporter type 2A [K05853; EC 7.2.2.10]
ATP2A1 (126944432): P-type Ca2+ transporter type 2A [K05853; EC 7.2.2.10]
PLCB3 (126935554): 1-phosphatidylinositol 4,5-bisphosphate phosphodiesterase beta-3 [K05858; EC 3.1.4.11]
PLCB2 (126959796): 1-phosphatidylinositol 4,5-bisphosphate phosphodiesterase beta-2 isoform X1 [K05858; EC 3.1.4.11]
PLCB1 (126964414): 1-phosphatidylinositol 4,5-bisphosphate phosphodiesterase beta-1 isoform X1 [K05858; EC 3.1.4.11]
PLCB4 (126964415): 1-phosphatidylinositol 4,5-bisphosphate phosphodiesterase beta-4 isoform X1 [K05858; EC 3.1.4.11]
VDAC1 (126956005): voltage-dependent anion-selective channel protein 1 [K05862]
SLC25A5 (126946121): ADP/ATP translocase 2 [K05863]
126946856: ADP/ATP translocase 3 [K05863]
126947143: ADP/ATP translocase 3 [K05863]
SLC25A31 (126955617): ADP/ATP translocase 4 isoform X1 [K05863]
SLC25A4 (126955724): ADP/ATP translocase 1 [K05863]
126946601: LOW QUALITY PROTEIN: peptidyl-prolyl cis-trans isomerase D-like [K05864; EC 5.2.1.8]
PPID (126955734): peptidyl-prolyl cis-trans isomerase D [K05864; EC 5.2.1.8]
MFN2 (126953005): mitofusin-2 [K06030; EC 3.6.5.-]
PPP3R1 (126934067): calcineurin subunit B type 1 isoform X1 [K06268]
PPP3R2 (126937786): calcineurin subunit B type 2 [K06268]
ADRM1 (126929075): 26S proteasome regulatory subunit N13 [K06691]
PSMD9 (126930686): 26S proteasome regulatory subunit N4 [K06693]
MTOR (126952739): serine/threonine-protein kinase mTOR [K07203; EC 2.7.11.1]
126929646: tubulin alpha-3 chain [K07374]
TUBA8 (126929647): tubulin alpha-8 chain [K07374]
126930834: tubulin alpha-1B chain [K07374]
126930835: tubulin alpha-1A chain isoform X1 [K07374]
126930836: tubulin alpha-1C chain [K07374]
TUBA4A (126932997): tubulin alpha-4A chain isoform X1 [K07374]
TUBA3E (126947927): tubulin alpha-3E chain [K07374]
TUBAL3 (126962351): tubulin alpha chain-like 3 [K07374]
TUBB1 (126929351): tubulin beta-1 chain [K07375]
TUBB4B (126936994): tubulin beta-4B chain [K07375]
TUBB6 (126941215): tubulin beta-6 chain isoform X1 [K07375]
TUBB4A (126942625): tubulin beta-4A chain [K07375]
126944112: uncharacterized protein LOC126944112 [K07375]
126947941: tubulin beta-8 chain-like [K07375]
126952529: tubulin beta-2A chain isoform X1 [K07375]
TUBB (126953079): tubulin beta chain isoform X1 [K07375]
126956508: tubulin beta-8 chain-like [K07375]
126961754: tubulin beta-8 chain [K07375]
PRPH (126930832): peripherin [K07607]
KRAS (126931572): GTPase KRas [K07827]
NRAS (126930824): GTPase NRas [K07828]
RAB1A (126934218): ras-related protein Rab-1A [K07874]
126962309: LOW QUALITY PROTEIN: ras-related protein Rab-1A-like [K07874]
126945267: ras-related protein Rab-5A-like [K07887]
RAB5A (126946715): ras-related protein Rab-5A [K07887]
RAB8A (126942339): ras-related protein Rab-8A [K07901]
RAB39B (126945500): ras-related protein Rab-39B [K07925]
NOX1 (126945851): NADPH oxidase 1 [K08008]
ULK2 (126939023): serine/threonine-protein kinase ULK2 isoform X1 [K08269; EC 2.7.11.1]
ATG13 (126935748): autophagy-related protein 13 isoform X1 [K08331]
PIK3R4 (126947014): phosphoinositide 3-kinase regulatory subunit 4 [K08333; EC 2.7.11.1]
BECN1 (126938472): beclin-1 isoform X1 [K08334]
BECN2 (126942963): beclin-2 [K08334]
HTRA2 (126933984): serine protease HTRA2, mitochondrial isoform X1 [K08669; EC 3.4.21.108]
HSD17B10 (126946552): 3-hydroxyacyl-CoA dehydrogenase type-2 [K08683; EC 1.1.1.35, 1.1.1.178]
126932751: cytochrome c [K08738]
126936610: cytochrome c [K08738]
126937973: cytochrome c [K08738]
126941401: cytochrome c [K08738]
126942126: cytochrome c [K08738]
126944405: cytochrome c [K08738]
126947125: cytochrome c [K08738]
126949081: cytochrome c [K08738]
126951393: cytochrome c [K08738]
126952962: cytochrome c [K08738]
126961774: cytochrome c [K08738]
UBC (126930634): ubiquitin B/C [K08770]
UBB (126938823): ubiquitin B/C [K08770]
LRRK2 (126931722): leucine-rich repeat serine/threonine-protein kinase 2 isoform X1 [K08844; EC 2.7.11.1]
ARAF (126945567): A-Raf proto-oncogene serine/threonine-protein kinase [K08845; EC 2.7.11.1]
ERN1 (126939534): serine/threonine-protein kinase/endoribonuclease IRE1 [K08852; EC 2.7.11.1, 3.1.26.-]
EIF2AK3 (126933911): eukaryotic translation initiation factor 2-alpha kinase 3 [K08860; EC 2.7.11.1]
CSNK1A1L (126940310): casein kinase 1, alpha [K08957; EC 2.7.11.1]
CSNK1A1 (126956791): casein kinase 1, alpha [K08957; EC 2.7.11.1]
CSNK1E (126963728): casein kinase I isoform X1 [K08960; EC 2.7.11.1]
XBP1 (126963975): X box-binding protein 1 [K09027]
TRAP1 (126944612): TNF receptor-associated protein 1 [K09488]
HSPA5 (126937190): endoplasmic reticulum chaperone BiP [K09490; EC 5.6.1.10]
PPIF (126962461): peptidyl-prolyl isomerase F (cyclophilin D) [K09565; EC 5.2.1.8]
KIF5A (126930365): kinesin heavy chain [K10396; EC 5.6.1.3]
KIF5C (126932906): kinesin heavy chain [K10396; EC 5.6.1.3]
KIF5B (126963379): kinesin-1 heavy chain isoform X1 [K10396; EC 5.6.1.3]
KLC2 (126935351): kinesin light chain 2 [K10407]
KLC3 (126943454): kinesin light chain 3 isoform X1 [K10407]
KLC4 (126952395): kinesin light chain 4 isoform X1 [K10407]
KLC1 (126959414): kinesin light chain 1 isoform X1 [K10407]
DNAH10 (126930586): dynein axonemal heavy chain 10 isoform X1 [K10408]
DNAH7 (126932964): LOW QUALITY PROTEIN: dynein axonemal heavy chain 7 [K10408]
DNAH6 (126934160): dynein axonemal heavy chain 6 isoform X1 [K10408]
DNAH14 (126937018): dynein axonemal heavy chain 14 isoform X1 [K10408]
DNAH17 (126939151): dynein axonemal heavy chain 17 [K10408]
DNAH9 (126939570): dynein axonemal heavy chain 9 isoform X1 [K10408]
DNAH2 (126939635): dynein axonemal heavy chain 2 isoform X1 [K10408]
DNAH3 (126943692): dynein axonemal heavy chain 3 isoform X1 [K10408]
DNAH1 (126948767): dynein axonemal heavy chain 1 [K10408]
DNAH12 (126948795): dynein axonemal heavy chain 12 isoform X1 [K10408]
DNAH11 (126950860): dynein axonemal heavy chain 11 [K10408]
DNAH8 (126952706): dynein axonemal heavy chain 8 [K10408]
DNAH5 (126956202): dynein axonemal heavy chain 5 [K10408]
DNAI1 (126937387): dynein axonemal intermediate chain 1 isoform X1 [K10409]
DNALI1 (126960746): axonemal dynein light intermediate polypeptide 1 [K10410]
DNAL1 (126959569): dynein axonemal light chain 1 isoform X1 [K10411]
DNAL4 (126963780): dynein axonemal light chain 4 [K10412]
DCTN2 (126930390): dynactin subunit 2 [K10424]
DCTN3 (126937424): dynactin subunit 3 [K10425]
DCTN4 (126956603): dynactin subunit 4 isoform X1 [K10426]
DCTN5 (126944401): dynactin subunit 5 [K10427]
DCTN6 (126961805): dynactin subunit 6 [K10428]
126938294: microtubule-associated proteins 1A\/1B light chain 3C-like [K10435]
MAP1LC3C (126942985): microtubule-associated proteins 1A\/1B light chain 3C [K10435]
MAP1LC3B (126944350): microtubule-associated proteins 1A\/1B light chain 3B [K10435]
MAP1LC3A (126964325): microtubule-associated proteins 1A\/1B light chain 3A [K10435]
UBE2G1 (126939774): ubiquitin-conjugating enzyme E2 G1 [K10575; EC 2.3.2.23]
UBE2J1 (126953835): ubiquitin-conjugating enzyme E2 J1 [K10578; EC 2.3.2.23]
UBA7 (126948638): ubiquitin-activating enzyme E1-like [K10698; EC 6.2.1.45]
VAPB (126929370): vesicle-associated membrane protein-associated protein B/C isoform X1 [K10707]
126954313: vesicle-associated membrane protein-associated protein B/C-like [K10707]
SEM1 (126949968): 26S proteasome complex subunit SEM1 isoform X1 [K10881]
DNAI2 (126939905): dynein axonemal intermediate chain 2 isoform X1 [K11143]
126930302: NADH dehydrogenase (ubiquinone) 1 beta subcomplex subunit 11 [K11351]
NDUFB11 (126945660): NADH dehydrogenase (ubiquinone) 1 beta subcomplex subunit 11 [K11351]
NDUFA12 (126930310): NADH dehydrogenase (ubiquinone) 1 alpha subcomplex subunit 12 [K11352]
NDUFA13 (126942362): NADH dehydrogenase (ubiquinone) 1 alpha subcomplex subunit 13 [K11353]
TOMM40L (126936379): mitochondrial import receptor subunit TOM40B isoform X1 [K11518]
TOMM40 (126956696): LOW QUALITY PROTEIN: mitochondrial import receptor subunit TOM40 homolog [K11518]
DERL1 (126961317): Derlin-1 [K11519]
CDK5R1 (126938999): cyclin-dependent kinase 5 activator 1 [K11716]
DLG4 (126939676): disks large homolog 4 isoform X1 [K11828]
126945336: ataxin-3-like protein [K11863; EC 3.4.22.-]
ATXN3L (126945337): LOW QUALITY PROTEIN: ataxin-3-like protein [K11863; EC 3.4.22.-]
ATXN3 (126959679): ataxin-3 isoform X1 [K11863; EC 3.4.22.-]
PTGS2 (126950108): prostaglandin-endoperoxide synthase 2 [K11987; EC 1.14.99.1]
CHMP2B (126949340): charged multivesicular body protein 2b [K12192]
TANK (126932944): TRAF family member-associated NF-kappa-B activator [K12650]
FUS (126944202): RNA-binding protein FUS [K13098]
NOS1 (126930595): nitric-oxide synthase, brain [K13240; EC 1.14.13.39]
NOS2 (126938749): nitric-oxide synthase, inducible [K13241; EC 1.14.13.39]
VCP (126937386): transitional endoplasmic reticulum ATPase isoform X1 [K13525]
BAK1 (126952802): bcl-2 homologous antagonist/killer [K14021]
SQSTM1 (126956915): sequestosome-1 isoform X1 [K14381]
VDAC2 (126962446): voltage-dependent anion-selective channel protein 2 [K15040]
VDAC3 (126960768): voltage-dependent anion-selective channel protein 3 [K15041]
PDYN (126929103): proenkephalin-B [K15840]
ACTR1B (126934331): beta-centractin isoform X1 [K16575]
ACTR1A (126962755): alpha-centractin [K16575]
ACTR10 (126959921): actin-related protein 10 [K16576]
RB1CC1 (126961411): RB1-inducible coiled-coil protein 1 isoform X1 [K17589]
ZFYVE1 (126959500): zinc finger FYVE domain-containing protein 1 isoform X1 [K17603]
ATG14 (126959336): beclin 1-associated autophagy-related key regulator [K17889]
ATG2A (126935549): autophagy-related protein 2 homolog A isoform X1 [K17906]
ATG2B (126959628): autophagy-related protein 2 homolog B isoform X1 [K17906]
WIPI1 (126938352): WD repeat domain phosphoinositide-interacting protein 1 isoform X1 [K17908]
WIPI2 (126950483): WD repeat domain phosphoinositide-interacting protein 2 isoform X1 [K17908]
AMBRA1 (126935738): activating molecule in BECN1-regulated autophagy protein 1 isoform X1 [K17985]
SPG11 (126959781): spatacsin [K19026]
PRKCB (126944386): classical protein kinase C beta type [K19662; EC 2.7.11.13]
PRKCG (126943319): classical protein kinase C gamma type [K19663; EC 2.7.11.13]
AGER (126953221): receptor for advanced glycosylation end products [K19722]
ATG101 (126931061): autophagy-related protein 101 [K19730]
OPTN (126962363): optineurin isoform X1 [K19946]
SIGMAR1 (126937421): sigma non-opioid intracellular receptor 1 isoform X1 [K20719]
MCU (126962518): calcium uniporter protein, mitochondrial isoform X1 [K20858]
NRBF2 (126962156): nuclear receptor-binding factor 2 isoform X1 [K21246]
MFN1 (126947558): mitofusin-1 isoform X1 [K21356; EC 3.6.5.-]
ULK1 (126930540): serine/threonine-protein kinase ULK1 isoform X1 [K21357; EC 2.7.11.1]
CYBB (126946357): cytochrome b-245 heavy chain [K21421; EC 1.-.-.-]
NOX4 (126934745): NADPH oxidase 4 [K21423; EC 1.6.3.-]
FIG4 (126952361): phosphatidylinositol 3,5-bisphosphate 5-phosphatase [K22913; EC 3.1.3.-]
TARDBP (126953253): TAR DNA-binding protein 43 [K23600]
C9orf72 (126936840): guanine nucleotide exchange factor C9orf72 homolog [K23609]
WDR41 (126957588): WD repeat-containing protein 41 [K23610]
SMCR8 (126939025): guanine nucleotide exchange protein SMCR8 [K23611]
ATXN1L (126943722): ataxin-1-like [K23616]
ATXN1 (126952905): ataxin-1 [K23616]
ATXN2 (126931424): ataxin-2 isoform X1 [K23625]
ATXN2L (126944427): ataxin-2-like protein isoform X1 [K23625]
SPTBN2 (126935322): spectrin beta chain, non-erythrocytic 2 isoform X1 [K23932]

Name of this pathway: Pathways of neurodegeneration - multiple diseases - Macaca thibetana thibetana (Pere David's macaque)
KEGG pathway mthb05022
